A KEGG organism pathway
Organism: Sarcophilus harrisii (Tasmanian devil) (Eukaryotes > Animals > Mammals > other Metatheria)
Genes are placed on KEGG's reference pathway by orthology. The organism may not use every step.

Interactions and regulation (reference wiring, genes placed by orthology)
Key: -> activation, -| inhibition, => induced expression, =| repressed expression, --- binding, -+- dissociation, ..> indirect effect, -/- lost interaction, ... state change.
Prostaglandin I2 -> ADRB1 group (ADRB1, ADRB2, DRD1, DRD5, ADORA2A, HTR4, HTR6, ADCYAP1R1, VIPR2, CRHR1, LHCGR, TSHR, MC2R, GLP1R, GPR119, FSHR, GIPR, NPR1, 100932343 [CRHR2])
ADRB1 group -> GNAS
GNAS -> ADCY1 group (ADCY1, ADCY2, ADCY3, ADCY4, ADCY6, ADCY7, ADCY8, ADCY9)
ADCY1 group -> 3',5'-Cyclic AMP
3',5'-Cyclic AMP -> HCN2/HCN4; CNGA1 group (CNGA1, CNGA2, CNGA3, CNGA4, CNGB1, CNGB3); RAPGEF3/RAPGEF4; PRKACA group (PRKACA, PRKACB, 100913731 [PKA], 100929360 [PKA]); POPDC1/POPDC2/POPDC3
RAPGEF3/RAPGEF4 -> RRAS/RRAS2; MAPK9/MAPK10/MAPK8; RAP1A/RAP1B
RRAS/RRAS2 -> PLD2/PLD1; 100917022 [PLCE]
100917022 [PLCE] -> Diacylglycerol; D-myo-Inositol 1,4,5-trisphosphate
PLD2/PLD1 -> Phosphatidate
RAP1A/RAP1B -> 100917022 [PLCE]; TIAM1; VAV3/VAV2/VAV1; ARAP3; AFDN; PIK3CB group (PIK3CB, PIK3CA, PIK3CD, PIK3R1, PIK3R2, PIK3R3); BRAF; RAF1
VAV3/VAV2/VAV1 -> RAC1/RAC2/RAC3
RAC1/RAC2/RAC3 -> PAK1
TIAM1 -> RAC1/RAC2/RAC3
ARAP3 -| RHOA
BRAF -> MAP2K1/MAP2K2 (phosphorylation)
MAP2K1/MAP2K2 -> MAPK1/MAPK3 (phosphorylation)
MAPK1/MAPK3 -> CREB1 group (CREB1, CREB3L1, CREB3, CREB3L3, CREB3L4, CREB3L2, CREB5) (phosphorylation)
CREB1 group => BDNF; FOS; JUN
RAF1 -> MAP2K1/MAP2K2 (phosphorylation)
PIK3CB group -> AKT3/AKT1/AKT2 (indirect effect)
PRKACA group -> SOX9; ORAI1
PRKACA group -| BAD; RHOA; NFATC1; GLI3; RAF1 (phosphorylation)
PRKACA group -> PPP1R1B; the complex of EP300/CREBBP + CREB1 group; the complex of NFKB1/RELA + NFKBIA; PPARA; PLN; RYR2; GRIN1 group (GRIN1, GRIN2A, GRIN2B, GRIN2C, GRIN2D, GRIN3A, GRIN3B); GRIA1 group (GRIA1, GRIA2, GRIA3, GRIA4); CFTR; SLC9A1; ATP2B3 group (ATP2B3, ATP2B1, ATP2B4, ATP2B2, 100930479 [ATP2B]); CACNA1D group (CACNA1D, CACNA1F, CACNA1S, 100926503 [CACNA1C]); PDE3A group (PDE3A, PDE3B, PDE4D, PDE4C, PDE4A, PDE4B, PDE10A); LIPE; TNNI3 (phosphorylation)
PPP1R1B -| PPP1CA/PPP1CC/PPP1CB
PPP1CA/PPP1CC/PPP1CB -| CREB1 group
GLI3 => GLI1; PTCH1; HHIP
NFATC1 => F2R
PPARA => ACOX1/100926515 [ACOX1_3]/100926778 [ACOX1_3]
SOX9 => AMH
RHOA -> ROCK1/ROCK2
ROCK1/ROCK2 -| PPP1R12A (phosphorylation)
PPP1R12A -| MYL9 (dephosphorylation)
POPDC1/POPDC2/POPDC3 --- KCNK2
Oleoylethanolamide -> ADRB1 group
L-Adrenaline -> ADRB1 group; ADRB2 group (ADRB2, HTR1E, HTR1A, HTR1D, HTR1B, HTR1F, CHRM1, CHRM2, DRD2, GABBR1, GABBR2, ADORA1, EDNRA, NPY1R, SSTR1, SSTR2, SSTR5, HCAR1, HCAR2, FFAR2, SUCNR1, PTGER3, OXTR, GHSR, 100925599 [FFAR2])
ADRB2 group -> GNAI2/GNAI1/GNAI3
GNAI2/GNAI1/GNAI3 -| ADCY1 group
VIP -> ADRB1 group
GCG -> ADRB1 group
GPHA2/GPHB5 -> ADRB1 group
L-Noradrenaline -> ADRB1 group; ADRB2 group
CGA/TSHB -> ADRB1 group
GIP -> ADRB1 group
NPPA -> ADRB1 group
CRH/111718575 [CRH] -> ADRB1 group
CGA/FSHB -> ADRB1 group
ADCYAP1 -> ADRB1 group
POMC -> ADRB1 group
CGA/LHB -> ADRB1 group
Serotonin -> ADRB1 group; ADRB2 group
HCO3- -> ADCY10
ADCY10 -> 3',5'-Cyclic AMP
Calcium cation -> ADCY10
Dopamine -> ADRB1 group; ADRB2 group
3-Hydroxyoctanoate -> ADRB2 group
4-Aminobutanoate -> ADRB2 group
EDN1/EDN2/EDN3 -> ADRB2 group
(S)-Lactate -> ADRB2 group
SST -> ADRB2 group
Adenosine -> ADRB1 group; ADRB2 group
Acetylcholine -> ADRB2 group
(R)-3-Hydroxybutanoate -> ADRB2 group
Succinate -> ADRB2 group
Prostaglandin E2 -> ADRB1 group; ADRB2 group
NPY -> ADRB2 group
GHRL -> ADRB2 group
OXT -> ADRB2 group
Calcium cation -> CALM2 group (CALM2, CALML4, CALM1, CALM3, 105750699 [CALM], 116419081 [CALM], 116423459 [CALM], 116423460 [CALM])
CALM2 group -> ADCY1 group
CAMK2D group (CAMK2D, CAMK2G, CAMK2B, CAMK2A, CAMK4) -| ADCY1 group
CAMK2D group -| PDE3A group (phosphorylation)
NFKB1/RELA => AMH

Genes
MAPK1 (100913231): mitogen-activated protein kinase 1 isoform X1 [K04371; EC 2.7.11.24]
AKT3 (100913262): RAC-gamma serine/threonine-protein kinase [K04456; EC 2.7.11.1]
FSHB (100913282): follitropin subunit beta [K05250]
CREB1 (100913327): cyclic AMP-responsive element-binding protein 1 isoform X1 [K05870]
ADCY10 (100913418): adenylate cyclase type 10 isoform X1 [K11265; EC 4.6.1.1]
100913731: cAMP-dependent protein kinase catalytic subunit alpha-like [K04345; EC 2.7.11.11]
CREB3L1 (100913890): cyclic AMP-responsive element-binding protein 3-like protein 1 [K09048]
CAMK2D (100913975): calcium/calmodulin-dependent protein kinase type II subunit delta isoform X1 [K04515; EC 2.7.11.17]
ATP1A2 (100914130): sodium/potassium-transporting ATPase subunit alpha-2 [K01539; EC 7.2.2.13]
CNGA2 (100914161): cyclic nucleotide-gated olfactory channel [K04949]
ATP2B3 (100914244): plasma membrane calcium-transporting ATPase 3 isoform X3 [K05850; EC 7.2.2.10]
PLD2 (100914579): phospholipase D2 [K01115; EC 3.1.4.4]
GPHB5 (100914604): glycoprotein hormone beta-5 [K25484]
GNAI2 (100914706): guanine nucleotide-binding protein G(i) subunit alpha-2 [K04630]
HTR1E (100914839): 5-hydroxytryptamine receptor 1E [K04153]
GABBR1 (100914912): gamma-aminobutyric acid type B receptor subunit 1 isoform X1 [K04615]
CGA (100915093): LOW QUALITY PROTEIN: glycoprotein hormones alpha chain [K08522]
PPP1CA (100915116): serine/threonine-protein phosphatase PP1-alpha catalytic subunit [K06269; EC 3.1.3.16]
MC2R (100915134): adrenocorticotropic hormone receptor [K04200]
ATP1B4 (100915285): protein ATP1B4 [K01540]
DRD2 (100915321): D(2) dopamine receptor [K04145]
ATP1B2 (100915426): sodium/potassium-transporting ATPase subunit beta-2 [K01540]
PDE4D (100915475): cAMP-specific 3',5'-cyclic phosphodiesterase 4D isoform X1 [K13293; EC 3.1.4.53]
PRKACA (100915481): cAMP-dependent protein kinase catalytic subunit alpha [K04345; EC 2.7.11.11]
CRH (100915564): corticoliberin [K05256]
GABBR2 (100915569): gamma-aminobutyric acid type B receptor subunit 2 [K04615]
ATP1B1 (100915602): sodium/potassium-transporting ATPase subunit beta-1 [K01540]
PPP1R1B (100915687): protein phosphatase 1 regulatory subunit 1B [K15494]
CNGA4 (100915851): cyclic nucleotide-gated cation channel alpha-4 [K04951]
HCN2 (100916176): potassium/sodium hyperpolarization-activated cyclic nucleotide-gated channel 2 [K04955]
CAMK2G (100916233): calcium/calmodulin-dependent protein kinase type II subunit gamma isoform X1 [K04515; EC 2.7.11.17]
CREB3 (100916355): cyclic AMP-responsive element-binding protein 3 [K09048]
ROCK1 (100916611): rho-associated protein kinase 1 isoform X1 [K04514; EC 2.7.11.39]
GNAI1 (100916740): guanine nucleotide-binding protein G(i) subunit alpha-1 isoform X1 [K04630]
ROCK2 (100916865): rho-associated protein kinase 2 isoform X1 [K17388; EC 2.7.11.39]
RYR2 (100916914): ryanodine receptor 2 isoform X1 [K04962]
100917022: LOW QUALITY PROTEIN: 1-phosphatidylinositol 4,5-bisphosphate phosphodiesterase epsilon-1 [K05860; EC 3.1.4.11]
PPARA (100917093): peroxisome proliferator-activated receptor alpha [K07294]
ADCYAP1 (100917392): pituitary adenylate cyclase-activating polypeptide isoform X2 [K05262]
MAP2K2 (100917396): dual specificity mitogen-activated protein kinase kinase 2 isoform X1 [K04369; EC 2.7.12.2]
CACNA1S (100917433): voltage-dependent L-type calcium channel subunit alpha-1S [K04857]
CNGA3 (100917502): cyclic nucleotide-gated cation channel alpha-3 [K04950]
NFKB1 (100917619): nuclear factor NF-kappa-B p105 subunit isoform X1 [K02580]
CREB3L3 (100917654): cyclic AMP-responsive element-binding protein 3-like protein 3 isoform X1 [K09048]
MYL9 (100917897): myosin regulatory light polypeptide 9 [K12755]
AKT1 (100917987): RAC-alpha serine/threonine-protein kinase [K04456; EC 2.7.11.1]
TSHR (100918071): thyrotropin receptor [K04249]
EDNRA (100918230): endothelin-1 receptor [K04197]
FSHR (100918339): follicle-stimulating hormone receptor [K04247]
CAMK2B (100918427): calcium/calmodulin-dependent protein kinase type II subunit beta isoform X1 [K04515; EC 2.7.11.17]
100918637: sodium/potassium-transporting ATPase subunit alpha-2-like isoform X2 [K01539; EC 7.2.2.13]
LHCGR (100918852): lutropin-choriogonadotropic hormone receptor isoform X1 [K04248]
EDN1 (100918955): endothelin-1 [K16366]
ATP2A1 (100918964): sarcoplasmic/endoplasmic reticulum calcium ATPase 1 isoform X1 [K05853; EC 7.2.2.10]
NFKBIA (100919027): LOW QUALITY PROTEIN: NF-kappa-B inhibitor alpha [K04734]
CFTR (100919086): cystic fibrosis transmembrane conductance regulator [K05031; EC 5.6.1.6]
ABCC4 (100919152): multidrug resistance-associated protein 4 [K05673]
CHRM1 (100919191): muscarinic acetylcholine receptor M1 [K04129]
VAV3 (100919264): guanine nucleotide exchange factor VAV3 [K05730]
AMH (100919390): muellerian-inhibiting factor [K04665]
POPDC2 (100919593): popeye domain-containing protein 2 isoform X1 [K26206]
RAC1 (100919657): ras-related C3 botulinum toxin substrate 1 isoform X1 [K04392]
CRHR1 (100919690): corticotropin-releasing factor receptor 1 [K04578]
CACNA1D (100919750): voltage-dependent L-type calcium channel subunit alpha-1D isoform X1 [K04851]
CNGB3 (100919916): cyclic nucleotide-gated cation channel beta-3 [K04953]
GPR119 (100919982): glucose-dependent insulinotropic receptor [K08424]
GRIN2A (100920008): glutamate receptor ionotropic, NMDA 2A isoform X1 [K05209]
DRD5 (100920062): D(1B) dopamine receptor [K05840]
RAP1B (100920135): ras-related protein Rap-1b [K07836]
ADCY4 (100920243): adenylate cyclase type 4 isoform X1 [K08044; EC 4.6.1.1]
CALM2 (100920429): calmodulin-2 [K02183]
PPP1CC (100920526): serine/threonine-protein phosphatase PP1-gamma catalytic subunit isoform X1 [K06269; EC 3.1.3.16]
TIAM1 (100920711): T-lymphoma invasion and metastasis-inducing protein 1 isoform X1 [K05731]
CAMK4 (100920792): calcium/calmodulin-dependent protein kinase type IV [K05869; EC 2.7.11.17]
EP300 (100921187): histone acetyltransferase p300 isoform X1 [K04498; EC 2.3.1.48]
ADORA1 (100921347): adenosine receptor A1 isoform X1 [K04265]
NPR1 (100921526): atrial natriuretic peptide receptor 1 isoform X1 [K12323; EC 4.6.1.2]
ATP2B1 (100921801): plasma membrane calcium-transporting ATPase 1 isoform X1 [K05850; EC 7.2.2.10]
MAP2K1 (100921899): dual specificity mitogen-activated protein kinase kinase 1 isoform X1 [K04368; EC 2.7.12.2]
RHOA (100921931): transforming protein RhoA [K04513]
PLN (100921965): cardiac phospholamban [K05852]
HCN4 (100921984): LOW QUALITY PROTEIN: potassium/sodium hyperpolarization-activated cyclic nucleotide-gated channel 4 [K04957]
CREB5 (100922067): cyclic AMP-responsive element-binding protein 5 isoform X1 [K09047]
ATP2A2 (100922099): sarcoplasmic/endoplasmic reticulum calcium ATPase 2 isoform X1 [K05853; EC 7.2.2.10]
ATP1A3 (100922123): sodium/potassium-transporting ATPase subunit alpha-3 [K01539; EC 7.2.2.13]
ADCY1 (100922193): adenylate cyclase type 1 [K08041; EC 4.6.1.1]
HTR1A (100922195): 5-hydroxytryptamine receptor 1A [K04153]
ATP2B4 (100922398): plasma membrane calcium-transporting ATPase 4 isoform X3 [K05850; EC 7.2.2.10]
ADCY2 (100922434): adenylate cyclase type 2 [K08042; EC 4.6.1.1]
GRIN1 (100922600): glutamate receptor ionotropic, NMDA 1 isoform X3 [K05208]
NPY1R (100922666): neuropeptide Y receptor type 1 [K04204]
GRIN2C (100922827): glutamate receptor ionotropic, NMDA 2C isoform X1 [K05211]
HHIP (100922845): hedgehog-interacting protein isoform X1 [K06231]
HTR1D (100922896): 5-hydroxytryptamine receptor 1D isoform X1 [K04153]
CREB3L4 (100923082): cyclic AMP-responsive element-binding protein 3-like protein 4 [K09048]
BAD (100923199): bcl2-associated agonist of cell death isoform X1 [K02158]
GRIN3A (100923411): glutamate receptor ionotropic, NMDA 3A [K05213]
HTR1B (100923440): 5-hydroxytryptamine receptor 1B [K04153]
PDE3A (100923530): cGMP-inhibited 3',5'-cyclic phosphodiesterase A isoform X1 [K19021; EC 3.1.4.17]
ADCY8 (100923926): adenylate cyclase type 8 isoform X1 [K08048; EC 4.6.1.1]
GRIA1 (100924175): glutamate receptor 1 isoform X1 [K05197]
MAPK9 (100924267): mitogen-activated protein kinase 9 isoform X1 [K04440; EC 2.7.11.24]
FOS (100924435): proto-oncogene c-Fos [K04379]
RAC3 (100924669): ras-related C3 botulinum toxin substrate 3 isoform X1 [K07861]
PIK3R1 (100924976): phosphatidylinositol 3-kinase regulatory subunit alpha isoform X2 [K02649]
CALML4 (100925046): calmodulin-like protein 4 [K02183]
AKT2 (100925440): RAC-beta serine/threonine-protein kinase [K04456; EC 2.7.11.1]
100925599: LOW QUALITY PROTEIN: free fatty acid receptor 2 [K04328]
SSTR2 (100925617): somatostatin receptor type 2 [K04218]
CHRM2 (100925629): muscarinic acetylcholine receptor M2 [K04130]
ADCY3 (100925657): adenylate cyclase type 3 [K08043; EC 4.6.1.1]
LHB (100925701): lutropin subunit beta [K08521]
GRIA3 (100925736): glutamate receptor 3 isoform X2 [K05199]
RAPGEF3 (100925807): rap guanine nucleotide exchange factor 3 isoform X1 [K08014]
GHRL (100925855): appetite-regulating hormone [K05254]
POMC (100925922): pro-opiomelanocortin [K05228]
RRAS (100925964): LOW QUALITY PROTEIN: ras-related protein R-Ras [K07829]
NPY (100925985): pro-neuropeptide Y [K05232]
ADCY9 (100926025): adenylate cyclase type 9 isoform X2 [K08049; EC 4.6.1.1]
SOX9 (100926145): transcription factor SOX-9 [K18435]
VAV2 (100926184): guanine nucleotide exchange factor VAV2 isoform X1 [K05730]
CREBBP (100926283): CREB-binding protein isoform X2 [K04498; EC 2.3.1.48]
GRIN2B (100926323): glutamate receptor ionotropic, NMDA 2B [K05210]
NFATC1 (100926364): nuclear factor of activated T-cells, cytoplasmic 1 isoform X1 [K04446]
ATP2B2 (100926374): plasma membrane calcium-transporting ATPase 2 isoform X1 [K05850; EC 7.2.2.10]
LIPE (100926393): hormone-sensitive lipase [K07188; EC 3.1.1.79]
CREB3L2 (100926416): cyclic AMP-responsive element-binding protein 3-like protein 2 [K09048]
100926503: voltage-dependent L-type calcium channel subunit alpha-1C isoform X1 [K04850]
100926515: LOW QUALITY PROTEIN: peroxisomal acyl-coenzyme A oxidase 3-like [K00232; EC 1.3.3.6]
PLD1 (100926651): phospholipase D1 isoform X1 [K01115; EC 3.1.4.4]
100926778: LOW QUALITY PROTEIN: peroxisomal acyl-coenzyme A oxidase 3-like [K00232; EC 1.3.3.6]
PIK3R2 (100926892): phosphatidylinositol 3-kinase regulatory subunit beta [K02649]
PPP1R12A (100926931): protein phosphatase 1 regulatory subunit 12A isoform X1 [K06270]
TSHB (100927019): thyrotropin subunit beta [K05251]
SLC9A1 (100927417): sodium/hydrogen exchanger 1 [K05742]
CACNA1F (100927554): voltage-dependent L-type calcium channel subunit alpha-1F [K04853]
SST (100927677): somatostatin [K05237]
GHSR (100927855): growth hormone secretagogue receptor type 1 [K04284]
VIPR2 (100927879): vasoactive intestinal polypeptide receptor 2 [K04590]
GRIA2 (100927884): glutamate receptor 2 isoform X1 [K05198]
PDE4C (100927911): cAMP-specific 3',5'-cyclic phosphodiesterase 4C isoform X1 [K13293; EC 3.1.4.53]
ATP1A1 (100928210): sodium/potassium-transporting ATPase subunit alpha-1 [K01539; EC 7.2.2.13]
DRD1 (100928335): D(1A) dopamine receptor [K04144]
OXTR (100928438): oxytocin receptor [K04229]
MAPK10 (100928480): mitogen-activated protein kinase 10 isoform X1 [K04440; EC 2.7.11.24]
GNAI3 (100928725): guanine nucleotide-binding protein G(i) subunit alpha [K04630]
ADRB2 (100928854): beta-2 adrenergic receptor [K04142]
PAK1 (100928883): serine/threonine-protein kinase PAK 1 [K04409; EC 2.7.11.1]
NPPA (100928886): natriuretic peptides A [K12334]
ARAP3 (100928929): arf-GAP with Rho-GAP domain, ANK repeat and PH domain-containing protein 3 isoform X1 [K12490]
CALM1 (100929017): calmodulin-1 isoform X2 [K02183]
GRIA4 (100929056): glutamate receptor 4 isoform X5 [K05200]
ADCY7 (100929278): adenylate cyclase type 7 isoform X3 [K08047; EC 4.6.1.1]
FXYD2 (100929307): sodium/potassium-transporting ATPase subunit gamma isoform X2 [K01538]
HTR1F (100929316): 5-hydroxytryptamine receptor 1F [K04153]
100929360: cAMP-dependent protein kinase catalytic subunit alpha [K04345; EC 2.7.11.11]
EDN3 (100929370): endothelin-3 [K05227]
GLI3 (100929554): transcriptional activator GLI3 [K06230]
PIK3CB (100929811): phosphatidylinositol 4,5-bisphosphate 3-kinase catalytic subunit beta isoform [K00922; EC 2.7.1.153]
SUCNR1 (100929923): succinate receptor 1 [K10042]
PDE10A (100930276): cAMP and cAMP-inhibited cGMP 3',5'-cyclic phosphodiesterase 10A isoform X1 [K18438; EC 3.1.4.17, 3.1.4.35]
GIPR (100930342): gastric inhibitory polypeptide receptor [K04580]
HCAR2 (100930415): hydroxycarboxylic acid receptor 2 [K08402]
100930479: plasma membrane calcium-transporting ATPase 1-like [K05850; EC 7.2.2.10]
PPP1CB (100930570): serine/threonine-protein phosphatase PP1-beta catalytic subunit [K06269; EC 3.1.3.16]
GLI1 (100930638): zinc finger protein GLI1 isoform X1 [K16797]
GNAS (100930666): guanine nucleotide-binding protein G(s) subunit alpha [K04632]
HCAR1 (100930681): hydroxycarboxylic acid receptor 1 [K08401]
MAPK8 (100930815): mitogen-activated protein kinase 8 isoform X1 [K04440; EC 2.7.11.24]
HTR4 (100931189): 5-hydroxytryptamine receptor 4 [K04160]
GRIN3B (100931204): glutamate receptor ionotropic, NMDA 3B isoform X1 [K05214]
SSTR1 (100931277): somatostatin receptor type 1 [K04217]
PDE4A (100931985): cAMP-specific 3',5'-cyclic phosphodiesterase 4A isoform X5 [K13293; EC 3.1.4.53]
PIK3CA (100932099): phosphatidylinositol 4,5-bisphosphate 3-kinase catalytic subunit alpha isoform [K00922; EC 2.7.1.153]
100932343: corticotropin-releasing factor receptor 2 [K04579]
RAC2 (100932383): ras-related C3 botulinum toxin substrate 2 [K07860]
RELA (100932473): transcription factor p65 [K04735]
ADCY6 (100932634): adenylate cyclase type 6 isoform X1 [K08046; EC 4.6.1.1]
CNGA1 (100932724): LOW QUALITY PROTEIN: cGMP-gated cation channel alpha-1 [K04948]
RAPGEF4 (100933298): rap guanine nucleotide exchange factor 4 isoform X1 [K04351]
POPDC1 (100933664): blood vessel epicardial substance isoform X1 [K21108]
SSTR5 (100933805): somatostatin receptor type 5 isoform X1 [K04221]
VAV1 (100933888): proto-oncogene vav isoform X1 [K05730]
EDN2 (100933911): endothelin-2 [K16367]
GLP1R (100934009): glucagon-like peptide 1 receptor [K04581]
PRKACB (100934183): cAMP-dependent protein kinase catalytic subunit beta isoform X2 [K04345; EC 2.7.11.11]
MAPK3 (100934330): mitogen-activated protein kinase 3 [K04371; EC 2.7.11.24]
PDE4B (100934368): cAMP-specific 3',5'-cyclic phosphodiesterase 4B isoform X1 [K13293; EC 3.1.4.53]
AFDN (100934446): afadin isoform X1 [K05702]
PDE3B (100934547): cGMP-inhibited 3',5'-cyclic phosphodiesterase B isoform X1 [K13296; EC 3.1.4.17]
PTCH1 (100934585): protein patched homolog 1 isoform X1 [K06225]
GCG (100934688): glucagon isoform X1 [K05259]
F2R (100934757): proteinase-activated receptor 1 [K03914]
BRAF (100934801): serine/threonine-protein kinase B-raf isoform X1 [K04365; EC 2.7.11.1]
BDNF (100934810): brain-derived neurotrophic factor isoform X2 [K04355]
CAMK2A (100934917): calcium/calmodulin-dependent protein kinase type II subunit alpha isoform X1 [K04515; EC 2.7.11.17]
RRAS2 (100935072): ras-related protein R-Ras2 [K07830]
OXT (100935082): LOW QUALITY PROTEIN: oxytocin-neurophysin 1 [K05243]
ATP1B3 (100935132): sodium/potassium-transporting ATPase subunit beta-3 isoform X1 [K01540]
CALM3 (100935134): calmodulin-3 isoform X1 [K02183]
RAF1 (100935202): RAF proto-oncogene serine/threonine-protein kinase isoform X2 [K04366; EC 2.7.11.1]
PIK3R3 (100935230): phosphatidylinositol 3-kinase regulatory subunit gamma isoform X1 [K02649]
KCNK2 (100935232): potassium channel subfamily K member 2 isoform X1 [K04913]
RAP1A (100935403): ras-related protein Rap-1A isoform X2 [K04353]
ADCYAP1R1 (105749702): pituitary adenylate cyclase-activating polypeptide type I receptor isoform X1 [K04587]
PIK3CD (105749979): phosphatidylinositol 4,5-bisphosphate 3-kinase catalytic subunit delta isoform [K00922; EC 2.7.1.153]
ATP2A3 (105750215): sarcoplasmic/endoplasmic reticulum calcium ATPase 3 [K05853; EC 7.2.2.10]
HTR6 (105750230): 5-hydroxytryptamine receptor 6 [K04162]
GIP (105750388): gastric inhibitory polypeptide [K05258]
ACOX1 (105750394): peroxisomal acyl-coenzyme A oxidase 1 isoform X1 [K00232; EC 1.3.3.6]
POPDC3 (105750465): popeye domain-containing protein 3 [K26207]
VIP (105750494): VIP peptides [K05264]
105750699: calmodulin-A [K02183]
111718575: corticoliberin-like [K05256]
ORAI1 (111719559): calcium release-activated calcium channel protein 1 [K16056]
GRIN2D (111720153): LOW QUALITY PROTEIN: glutamate receptor ionotropic, NMDA 2D [K05212]
CNGB1 (111721454): cyclic nucleotide-gated cation channel beta-1 [K04952]
116419081: calmodulin [K02183]
GPHA2 (116419976): glycoprotein hormone alpha-2 [K25483]
ADORA2A (116420902): adenosine receptor A2a [K04266]
ADRB1 (116421895): beta-1 adrenergic receptor [K04141]
TNNI3 (116422945): troponin I, cardiac muscle [K12044]
FFAR2 (116423024): free fatty acid receptor 2 [K04328]
116423459: calmodulin-like [K02183]
116423460: calmodulin-like [K02183]
PTGER3 (116423723): prostaglandin E2 receptor EP3 subtype isoform X1 [K04260]
JUN (116423739): transcription factor AP-1 [K04448]

Compounds on the reference map, across all species
AMP; Succinate; Calcium cation; H+; Diacylglycerol; (S)-Lactate; Adenosine; Potassium cation; HCO3-; 4-Aminobutanoate; Phosphatidate; L-Noradrenaline; 3',5'-Cyclic AMP; Prostaglandin E2; Cl-; Serotonin; L-Adrenaline; (R)-3-Hydroxybutanoate; D-myo-Inositol 1,4,5-trisphosphate; Prostaglandin I2; Sodium cation; Acetylcholine; Dopamine; Oleoylethanolamide; 3-Hydroxyoctanoate

Name of this pathway: cAMP signaling pathway - Sarcophilus harrisii (Tasmanian devil)
KEGG pathway shr04024
Class: Environmental Information Processing > Signal transduction

cAMP is one of the most common and universal second messengers, and its formation is promoted by adenylyl cyclase (AC) activation after ligation of G protein-coupled receptors (GPCRs) by ligands including hormones, neurotransmitters, and other signaling molecules. cAMP regulates pivotal physiologic processes including metabolism, secretion, calcium homeostasis, muscle contraction, cell fate, and gene transcription. cAMP acts directly on three main targets: protein kinase A (PKA), the exchange protein activated by cAMP (Epac), and cyclic nucleotide-gated ion channels (CNGCs). PKA modulates, via phosphorylation, a number of cellular substrates, including transcription factors, ion channels, transporters, exchangers, intracellular Ca2+ -handling proteins, and the contractile machinery. Epac proteins function as guanine nucleotide exchange factors (GEFs) for both Rap1 and Rap2. Various effector proteins, including adaptor proteins implicated in modulation of the actin cytoskeleton, regulators of G proteins of the Rho family, and phospholipases, relay signaling downstream from Rap.

Related pathways
Fatty acid degradation; Rap1 signaling pathway; Calcium signaling pathway; PI3K-Akt signaling pathway; Apoptosis; Cardiac muscle contraction; Hedgehog signaling pathway; Long-term potentiation; Olfactory transduction; Pancreatic secretion; Bile secretion
